Target: Spon2
Organism: Rattus norvegicus (translated from human by orthology)
Identifier: Q9WV75
Protein name: Spondin-2

Regulation collected from pathway and interaction resources:
- A0A0G2JSI8 regulates transcription of Spon2 [HTRIdb; PMID 20610535]
- Binding partners, no direction known: A0A0G2K8J9 [HuRI, IntAct; PMID 25416956, 32296183]; A0A8I5ZTU1 [HuRI, IntAct; PMID 25416956, 32296183]; Krt31 [HuRI, IntAct; PMID 25416956, 32296183]; Krt33a [HuRI, IntAct; PMID 25416956, 32296183]